Organism: Oxalicibacterium solurbis. Proteins placed by automatic annotation (unreviewed entries).

Sub-pathway: 3-deoxy-D-manno-octulosonate from D-ribulose 5-phosphate
Step 2 of 3: 3-deoxy-8-phosphooctulonate synthase (EC 2.5.1.55). Genes: kdsA (GCM10011430_27840, A0A8J3AYN7)
  D-arabinose 5-phosphate + phosphoenolpyruvate + H2O = 3-deoxy-alpha-D-manno-2-octulosonate-8-phosphate + phosphate [RHEA:14053]

Pathway: 3-deoxy-D-manno-octulosonate biosynthesis (carbohydrate biosynthesis) in Oxalicibacterium solurbis.
